Organism: Simkania negevensis Z. Proteins placed by automatic annotation (unreviewed entries).

Sub-pathway: glycine from L-serine
Step 1 of 1: glycine hydroxymethyltransferase (EC 2.1.2.1). Genes: glyA (SNE_A20270, F8L5N4)
  (6R)-5,10-methylene-5,6,7,8-tetrahydrofolate + glycine + H2O = (6S)-5,6,7,8-tetrahydrofolate + L-serine [RHEA:15481]

Pathway: glycine biosynthesis (amino-acid biosynthesis) in Simkania negevensis Z.
